Protoporphyrin-IX biosynthesis in Alteraurantiacibacter buctensis

Class: Porphyrin-containing compound metabolism. Proteins placed by automatic annotation (unreviewed entries).

Sub-pathway: 5-aminolevulinate from glycine
Step 1 of 1: 5-aminolevulinate synthase (EC 2.3.1.37). Genes: hemA (GRI99_12430, A0A844YVR8)
  succinyl-CoA + glycine + H(+) = 5-aminolevulinate + CO2 + CoA [RHEA:12921]

Sub-pathway: coproporphyrinogen-III from 5-aminolevulinate
Step 1 of 4: porphobilinogen synthase (EC 4.2.1.24). Genes: hemB (GRI99_02700, A0A844YUK4)
  2 5-aminolevulinate = porphobilinogen + 2 H2O + H(+) [RHEA:24064]
Step 2 of 4: hydroxymethylbilane synthase (EC 2.5.1.61). Genes: hemC (GRI99_06200, A0A844YW46)
  4 porphobilinogen + H2O = hydroxymethylbilane + 4 NH4(+) [RHEA:13185]
Step 4 of 4: uroporphyrinogen decarboxylase (EC 4.1.1.37). Genes: hemE (GRI99_02590, A0A844YSJ6)
  uroporphyrinogen III + 4 H(+) = coproporphyrinogen III + 4 CO2 [RHEA:19865]

Sub-pathway: protoporphyrinogen-IX from coproporphyrinogen-III (AdoMet route)
Step 1 of 1: coproporphyrinogen dehydrogenase (EC 1.3.98.3). Genes: GRI99_12490 (A0A844Z1W0)
  coproporphyrinogen III + 2 S-adenosyl-L-methionine = protoporphyrinogen IX + 2 5'-deoxyadenosine + 2 L-methionine + 2 CO2 [RHEA:15425]

Sub-pathway: protoporphyrin-IX from protoporphyrinogen-IX
Step 1 of 1. Genes: GRI99_02595 (A0A844YU09)
  protoporphyrinogen IX + 3 A = protoporphyrin IX + 3 AH2 [RHEA:62000]
